Plant polysaccharide degradation in uncultured Ruminococcus sp ERR1022403
Subsystem of AGORA2 uncultured Ruminococcus sp ERR1022403, a genome-scale metabolic model of uncultured Ruminococcus sp ERR1022403, version 2.01. It holds 4 reactions and 5 genes.

- H2O + Melibiose => D-Galactose + D-glucose in the cytosol. a-galactosidase (melibiose) (EC 3.2.1.22), encoded by uncultured_Ruminococcus_sp_ERR1022403.RAST.CDS.2536 or uncultured_Ruminococcus_sp_ERR1022403.RAST.CDS.2535.
- H2O + Stachyose <=> D-Galactose + Raffinose in the cytosol. a-galactosidase (stachyose) (EC 3.2.1.22), encoded by uncultured_Ruminococcus_sp_ERR1022403.RAST.CDS.2535 or uncultured_Ruminococcus_sp_ERR1022403.RAST.CDS.2536.
- H2O + Raffinose => D-Galactose + Sucrose in the cytosol. Raffinose galactohydrolase (EC 3.2.1.22), encoded by uncultured_Ruminococcus_sp_ERR1022403.RAST.CDS.2535 or uncultured_Ruminococcus_sp_ERR1022403.RAST.CDS.2536.
- H2O + Sucrose => D-Fructose + D-glucose in the cytosol. sucrose hydrolyzing enzyme (EC 3.2.1.26), encoded by uncultured_Ruminococcus_sp_ERR1022403.RAST.CDS.987 or uncultured_Ruminococcus_sp_ERR1022403.RAST.CDS.1241 or uncultured_Ruminococcus_sp_ERR1022403.RAST.CDS.5380.